# Two-component system - Nocardia arthritidis
KEGG pathway nah02020
Organism: Nocardia arthritidis (Prokaryotes > Bacteria > Actinomycetota > Nocardia)
Projected from a reference pathway through KEGG orthologs, so not all of it need apply to this organism.
Only part of this genome's gene assignments is listed here.
Class: Environmental Information Processing > Signal transduction

Two-component signal transduction systems enable bacteria to sense, respond, and adapt to changes in their environment or in their intracellular state. Each two-component system consists of a sensor protein-histidine kinase (HK) and a response regulator (RR). In the prototypical two-component pathway, the sensor HK phosphorylates its own conserved His residue in response to a signal(s) in the environment. Subsequently, the phosphoryl group of HK is transferred onto a specific Asp residue on the RR. The activated RR can then effect changes in cellular physiology, often by regulating gene expression. Two-component pathways thus often enable cells to sense and respond to stimuli by inducing changes in transcription.

Interactions and regulation (reference wiring, genes placed by orthology)
Orthophosphate is linked to F5544_41400 [senX3] (relation type not given).
Potassium cation activates F5544_33970 [kdpD].
F5544_33970 [kdpD] activates F5544_33965 [kdpE] by phosphorylation.
F5544_33965 [kdpE] induces expression of kdpA and kdpB.
CO is linked to F5544_16230 [devS]/F5544_23385 [devS] (relation type not given).
Nitric oxide is linked to F5544_16230 [devS]/F5544_23385 [devS] (relation type not given).
Oxygen is linked to F5544_03665 [prrB]/F5544_11930 [prrB] (relation type not given).

Genes
F5544_33410: NAD-dependent malic enzyme [K00027; EC 1.1.1.38]
F5544_37590: NAD-dependent malic enzyme [K00027; EC 1.1.1.38]
F5544_18790: hypothetical protein [K00374; EC 1.7.5.1, 1.7.99.-]
F5544_03225: cytochrome ubiquinol oxidase subunit I [K00425; EC 7.1.1.7]
cydB (F5544_03230): cytochrome d ubiquinol oxidase subunit II [K00426; EC 7.1.1.7]
F5544_01510: acetyl-CoA C-acetyltransferase [K00626; EC 2.3.1.9]
F5544_02735: acetyl-CoA C-acetyltransferase [K00626; EC 2.3.1.9]
F5544_02800: steroid 3-ketoacyl-CoA thiolase [K00626; EC 2.3.1.9]
F5544_02820: thiolase domain-containing protein [K00626; EC 2.3.1.9]
F5544_07625: acetyl-CoA C-acyltransferase [K00626; EC 2.3.1.9]
F5544_38930: acetyl-CoA C-acetyltransferase [K00626; EC 2.3.1.9]
F5544_43720: acetyl-CoA acetyltransferase [K00626; EC 2.3.1.9]
F5544_44045: acetyl-CoA C-acetyltransferase [K00626; EC 2.3.1.9]
F5544_33885: [protein-PII] uridylyltransferase [K00990; EC 2.7.7.59]
phoA (F5544_36080): alkaline phosphatase [K01077; EC 3.1.3.1]
F5544_31625: cellulase family glycosylhydrolase [K01179; EC 3.2.1.4]
glsA (F5544_29350): glutaminase A [K01425; EC 3.5.1.2]
kdpA (F5544_33985): potassium-transporting ATPase potassium-binding subunit [K01546]
kdpB (F5544_33990): potassium-transporting ATPase subunit KdpB [K01547; EC 7.2.2.6]
F5544_37620: hypothetical protein [K01644; EC 4.1.3.34]
F5544_40530: CoA ester lyase [K01644; EC 4.1.3.34]
F5544_11785: glutamine synthetase [K01915; EC 6.3.1.2]
F5544_14715: glutamine synthetase [K01915; EC 6.3.1.2]
glnA (F5544_14780): type I glutamate--ammonia ligase [K01915; EC 6.3.1.2]
glnA (F5544_26500): type I glutamate--ammonia ligase [K01915; EC 6.3.1.2]
F5544_31140: glutamine synthetase [K01915; EC 6.3.1.2]
F5544_35175: glutamine synthetase [K01915; EC 6.3.1.2]
F5544_27525: heme A synthase [K02259; EC 1.17.99.9]
F5544_01995: TadA family conjugal transfer-associated ATPase [K02283; EC 7.4.2.8]
dnaA (F5544_00005): chromosomal replication initiator protein [K02313]
F5544_08705: chemotaxis protein CheB [K03412; EC 3.1.1.61, 3.5.1.44]
F5544_37735: PDZ domain-containing protein [K04771; EC 3.4.21.107]
uraH (F5544_19130): hydroxyisourate hydrolase [K07127; EC 3.5.2.17]
uraH (F5544_19185): hydroxyisourate hydrolase [K07127; EC 3.5.2.17]
uraH (F5544_41715): hydroxyisourate hydrolase [K07127; EC 3.5.2.17]
F5544_23950: peptidase M15 [K07260; EC 3.4.17.14]
F5544_26860: hypothetical protein [K07260; EC 3.4.17.14]
F5544_33970: DUF4118 domain-containing protein [K07646; EC 2.7.13.3]
F5544_13155: HAMP domain-containing protein [K07653; EC 2.7.13.3]
F5544_39145: HAMP domain-containing protein [K07653; EC 2.7.13.3]
F5544_40065: HAMP domain-containing protein [K07653; EC 2.7.13.3]
F5544_37020: HAMP domain-containing protein [K07654; EC 2.7.13.3]
F5544_03665: HAMP domain-containing protein [K07655; EC 2.7.13.3]
F5544_11930: HAMP domain-containing protein [K07655; EC 2.7.13.3]
F5544_33965: response regulator [K07667]
F5544_16230: GAF domain-containing protein [K07682; EC 2.7.13.3]
F5544_23385: GAF domain-containing protein [K07682; EC 2.7.13.3]
F5544_41400: sensor histidine kinase [K07768; EC 2.7.13.3]
F5544_08910: hypothetical protein [K07778; EC 2.7.13.3]
F5544_12520: sensor histidine kinase [K07778; EC 2.7.13.3]
F5544_40450: FtsX-like permease family protein [K09813]
F5544_01910: cyclic nucleotide-binding domain-containing protein [K10914]
F5544_17335: cyclic nucleotide-binding domain-containing protein [K10914]
F5544_08700: PAS domain S-box protein [K13924; EC 2.1.1.80, 3.1.1.61]
F5544_23940: HAMP domain-containing protein [K18351; EC 2.7.13.3]
F5544_14515: protein tyrosine phosphatase [K25307; EC 3.1.3.48]
F5544_15985: low molecular weight phosphatase family protein [K25307; EC 3.1.3.48]
